One subsystem of Path2Models BMID000000141971, a genome-scale metabolic model of Clostridium ljungdahlii (strain ATCC 55383 / DSM 13528 / PETC): 34 reactions and 68 genes.
The model assigns no subsystems; reactions are grouped by the KEGG pathway of their KEGG reaction, so a group may be only a fragment of its pathway. Arrows are two-way because the pipeline did not curate directions.

1. Acetyl-CoA:acetyl-CoA C-acetyltransferase, EC 2.3.1.16, 2.3.1.9
   CoA + acetoacetyl-CoA(4-) <=> 2 acetyl-CoA(4-)  (intracellular)
   Genes: CLJU_c23630

2. acetyl-CoA:3-methyl-2-oxobutanoate C-acetyltransferase (thioester-hydrolysing, carboxymethyl-forming), EC 2.3.3.13, 4.1.3.12
   H2O + acetyl-CoA(4-) + 3-methyl-2-oxobutanoate <=> H(+) + CoA + (2S)-2-isopropylmalate(2-)  (intracellular)
   Genes: CLJU_c09050 or MetaCyc_GHMO_905_MONOMER

3. acetyl-CoA:2-oxoglutarate C-acetyltransferase (thioester-hydrolysing, carboxymethyl forming), EC 2.3.3.14, 4.1.3.21
   H2O + 2-oxoglutarate + acetyl-CoA(4-) <=> H(+) + (2R)-homocitrate + CoA  (intracellular)
   Genes: CLJU_c04970 or CLJU_c04980 or MetaCyc_GHMO_497_MONOMER or MetaCyc_GHMO_498_MONOMER

4. acetaldehyde:NAD+ oxidoreductase (CoA-acetylating), EC 1.2.1.10
   H(+) + NADH(2-) + acetyl-CoA(4-) <=> CoA + acetaldehyde + NAD(+)  (intracellular)
   Genes: CLJU_c11960 or CLJU_c16510 or CLJU_c16520 or CLJU_c39730 or MetaCyc_GHMO_1196_MONOMER or MetaCyc_GHMO_3972_MONOMER or MetaCyc_GHMO_3983_MONOMER

5. Acetaldehyde:NAD+ oxidoreductase, EC 1.17.1.4, 1.2.1.18, 1.2.1.19, 1.2.1.21, 1.2.1.22, 1.2.1.24, 1.2.1.28, 1.2.1.3, 1.2.1.31, 1.2.1.32, 1.2.1.36, 1.2.1.39, 1.2.1.41, 1.2.1.46, 1.2.1.47, 1.2.1.48, 1.2.1.5, 1.2.1.69, 1.2.1.8, 1.5.1.12
   H2O + acetaldehyde + NAD(+) <=> 2 H(+) + NADH(2-) + acetate  (intracellular)
   Genes: MetaCyc_GHMO_1196_MONOMER or MetaCyc_GHMO_3972_MONOMER or MetaCyc_GHMO_3983_MONOMER

6. ATP:acetate phosphotransferase, EC 2.7.2.1, 2.7.2.15
   acetyl phosphate(2-) + ADP <=> acetate + ATP  (intracellular)
   Genes: CLJU_c12780 or MetaCyc_GHMO_1278_MONOMER

7. diphosphate:acetate phosphotransferase, EC 2.7.2.12
   acetyl phosphate(2-) + phosphate <=> diphosphate(3-) + acetate  (intracellular)
   Genes: CLJU_c12780

8. Acetate:CoA ligase (ADP-forming), EC 6.2.1.13
   CoA + acetate + ATP <=> acetyl-CoA(4-) + ADP + phosphate  (intracellular)

9. acetyl-CoA:phosphate acetyltransferase, EC 2.3.1.8
   CoA + acetyl phosphate(2-) <=> acetyl-CoA(4-) + phosphate  (intracellular)
   Genes: CLJU_c11970 or CLJU_c12770 or CLJU_c39720 or MetaCyc_GHMO_1277_MONOMER

10. Acetyl-CoA:formate C-acetyltransferase, EC 1.97.1.4, 2.3.1.54
   CoA + pyruvate <=> acetyl-CoA(4-) + formate  (intracellular)
   Genes: CLJU_c11830 or CLJU_c25980 or CLJU_c39830 or CLJU_c37600 or MetaCyc_GHMO_1183_MONOMER or MetaCyc_GHMO_2597_MONOMER or MetaCyc_GHMO_3982_MONOMER

11. Acetyl-CoA:carbon-dioxide ligase (ADP-forming), EC 6.4.1.2
   H(+) + malonyl-CoA(5-) + ADP + phosphate <=> acetyl-CoA(4-) + ATP + bicarbonate  (intracellular)
   Genes: CLJU_c42100 or CLJU_c42110 or CLJU_c42120 or CLJU_c42140

12. Pyruvate:carbon-dioxide ligase (ADP-forming), EC 6.4.1.1
   pyruvate + ATP + bicarbonate <=> H(+) + oxaloacetate + ADP + phosphate  (intracellular)
   Genes: CLJU_c37390 or MetaCyc_GHMO_3738_MONOMER

13. ATP:oxaloacetate carboxy-lyase (transphosphorylating;phosphoenolpyruvate-forming), EC 4.1.1.49
   CO(2) + ADP + phosphoenolpyruvate <=> ATP + oxaloacetate  (intracellular)
   Genes: CLJU_c06210 or MetaCyc_GHMO_621_MONOMER

14. phosphate:oxaloacetate carboxy-lyase (adding phosphate;phosphoenolpyruvate-forming), EC 4.1.1.31
   H(+) + oxaloacetate + phosphate <=> CO(2) + H2O + phosphoenolpyruvate  (intracellular)
   Genes: CLJU_c06210

15. (S)-malate:NAD+ oxidoreductase (decarboxylating), EC 1.1.1.38, 1.1.1.39, 1.1.1.40, 4.1.1.3
   NAD(+) + (S)-malate <=> NADH(2-) + CO(2) + pyruvate  (intracellular)
   Genes: CLJU_c04160 or CLJU_c25360 or CLJU_c38460 or MetaCyc_GHMO_3049_MONOMER or MetaCyc_GHMO_3845_MONOMER

16. pyruvate:thiamin diphosphate acetaldehydetransferase (decarboxylating), EC 1.2.4.1, 2.2.1.6, 4.1.1.1
   H(+) + H(+) + pyruvate + Thiamine diphosphate <=> CO(2) + 2-Hydroxyethyl-ThPP  (intracellular)
   Genes: CLJU_c20420 or CLJU_c20430 or CLJU_c23420 or CLJU_c38920 or CLJU_c37600

17. R03270, EC 1.2.4.1
   H(+) + [Dihydrolipoyllysine-residue acetyltransferase] S-acetyldihydrolipoyllysine + Thiamine diphosphate <=> 2-Hydroxyethyl-ThPP + Enzyme N6-(lipoyl)lysine  (intracellular)
   Genes: CLJU_c37600

18. enzyme N6-(dihydrolipoyl)lysine:NAD+ oxidoreductase, EC 1.8.1.4
   H(+) + NADH(2-) + Enzyme N6-(lipoyl)lysine <=> dihydrolipoylprotein + NAD(+)  (intracellular)
   Genes: CLJU_c37600

19. acetyl-CoA:enzyme N6-(dihydrolipoyl)lysine S-acetyltransferase, EC 2.3.1.12
   dihydrolipoylprotein + acetyl-CoA(4-) <=> CoA + [Dihydrolipoyllysine-residue acetyltransferase] S-acetyldihydrolipoyllysine  (intracellular)
   Genes: CLJU_c37600

20. (R)-Lactate:NAD+ oxidoreductase, EC 1.1.1.28
   H(+) + NADH(2-) + pyruvate <=> (R)-lactate + NAD(+)  (intracellular)
   Genes: CLJU_c32190 or MetaCyc_GHMO_3218_MONOMER

21. (S)-Lactate:NAD+ oxidoreductase, EC 1.1.1.27
   H(+) + NADH(2-) + pyruvate <=> (S)-lactate + NAD(+)  (intracellular)

22. (S)-malate:NAD+ oxidoreductase, EC 1.1.1.299, 1.1.1.37, 1.1.1.38
   H(+) + NADH(2-) + oxaloacetate <=> NAD(+) + (S)-malate  (intracellular)
   Genes: MetaCyc_GHMO_592_MONOMER

23. (S)-malate hydro-lyase (fumarate-forming), EC 4.2.1.2
   H2O + fumarate(2-) <=> (S)-malate  (intracellular)
   Genes: CLJU_c40590 or CLJU_c40600 or MetaCyc_GHMO_4058_MONOMER or MetaCyc_GHMO_4059_MONOMER

24. (S)-Malate:NADP+ oxidoreductase(oxaloacetate-decarboxylating), EC 1.1.1.38, 1.1.1.39, 1.1.1.40, 4.1.1.3
   CO(2) + pyruvate + NADPH <=> NADP(+) + (S)-malate  (intracellular)
   Genes: MetaCyc_GHMO_416_MONOMER or MetaCyc_GHMO_2535_MONOMER

25. Acetaldehyde:NADP+ oxidoreductase, EC 1.2.1.3, 1.2.1.4, 1.2.1.5
   H2O + NADP(+) + acetaldehyde <=> 2 H(+) + acetate + NADPH  (intracellular)
   Genes: MetaCyc_GHMO_1196_MONOMER or MetaCyc_GHMO_3972_MONOMER or MetaCyc_GHMO_3983_MONOMER

26. pyruvate:ferredoxin 2-oxidoreductase (CoA-acetylating), EC 1.2.7.-, 1.2.7.1
   H(+) + CO(2) + reduced ferredoxin + acetyl-CoA(4-) <=> CoA + oxidized ferredoxin + pyruvate  (intracellular)
   Genes: CLJU_c09340 or CLJU_c29340 or CLJU_c11830 or CLJU_c25980 or CLJU_c37600 or CLJU_c39830 or MetaCyc_GHMO_934_MONOMER or MetaCyc_GHMO_2933_MONOMER

27. ATP:pyruvate 2-O-phosphotransferase, EC 2.7.1.40
   pyruvate + ATP <=> H(+) + ADP + phosphoenolpyruvate  (intracellular)
   Genes: CLJU_c03260 or CLJU_c14340 or CLJU_c38600 or MetaCyc_GHMO_326_MONOMER

28. ATP:pyruvate,phosphate phosphotransferase, EC 2.7.9.1
   pyruvate + ATP + phosphate <=> H(+) + diphosphate(3-) + AMP + phosphoenolpyruvate  (intracellular)
   Genes: CLJU_c08140 or MetaCyc_GHMO_814_MONOMER

29. ATP:pyruvate,water phosphotransferase, EC 2.7.9.2
   H2O + pyruvate + ATP <=> 2 H(+) + AMP + phosphoenolpyruvate + phosphate  (intracellular)
   Genes: CLJU_c14340 or CLJU_c38600 or CLJU_c03260 or MetaCyc_GHMO_1434_MONOMER or MetaCyc_GHMO_3859_MONOMER

30. NTP:pyruvate O2-phosphotransferase, EC 2.7.1.40
   pyruvate + ribonucleoside triphosphate <=> ribonucleoside diphosphate + phosphoenolpyruvate  (intracellular)
   Genes: CLJU_c03260 or CLJU_c14340 or CLJU_c38600

31. GTP:oxaloacetate carboxy-lyase (adding GTP;phosphoenolpyruvate-forming), EC 4.1.1.32
   H(+) + oxaloacetate + GTP <=> CO(2) + GDP(2-) + phosphoenolpyruvate  (intracellular)
   Genes: CLJU_c06210

32. ITP:oxaloacetate carboxy-lyase (adding ITP; phosphoenolpyruvate-forming), EC 4.1.1.32, 4.1.1.49
   H(+) + CO(2) + phosphoenolpyruvate + IDP <=> ITP(3-) + oxaloacetate  (intracellular)
   Genes: CLJU_c06210

33. oxaloacetate carboxy-lyase (pyruvate-forming), EC 1.1.1.38, 1.1.1.40, 4.1.1.-, 4.1.1.3
   H(+) + oxaloacetate <=> CO(2) + pyruvate  (intracellular)
   Genes: CLJU_c37390

34. Succinate:ubiquinone oxidoreductase, EC 1.3.5.1
   succinate(2-) + Ubiquinone <=> Ubiquinol + fumarate(2-)  (intracellular)
   Genes: CLJU_c08670 or CLJU_c22800 or CLJU_c22820

Genes: CLJU_c03260, CLJU_c14340, CLJU_c38600, MetaCyc_GHMO_326_MONOMER, CLJU_c37600, CLJU_c06210, MetaCyc_GHMO_621_MONOMER, CLJU_c40590, CLJU_c40600, MetaCyc_GHMO_4058_MONOMER, MetaCyc_GHMO_4059_MONOMER, CLJU_c37390, MetaCyc_GHMO_3738_MONOMER, CLJU_c23630, CLJU_c09050, MetaCyc_GHMO_905_MONOMER, CLJU_c04970, CLJU_c04980, MetaCyc_GHMO_497_MONOMER, MetaCyc_GHMO_498_MONOMER, CLJU_c11960, CLJU_c16510, CLJU_c16520, CLJU_c39730, MetaCyc_GHMO_1196_MONOMER, MetaCyc_GHMO_3972_MONOMER, MetaCyc_GHMO_3983_MONOMER, CLJU_c11970, CLJU_c12770, CLJU_c39720, MetaCyc_GHMO_1277_MONOMER, CLJU_c12780, MetaCyc_GHMO_1278_MONOMER, CLJU_c08140, MetaCyc_GHMO_814_MONOMER, MetaCyc_GHMO_1434_MONOMER, MetaCyc_GHMO_3859_MONOMER, CLJU_c32190, MetaCyc_GHMO_3218_MONOMER, CLJU_c04160, CLJU_c25360, CLJU_c38460, MetaCyc_GHMO_3049_MONOMER, MetaCyc_GHMO_3845_MONOMER, CLJU_c11830, CLJU_c25980, CLJU_c39830, MetaCyc_GHMO_1183_MONOMER, MetaCyc_GHMO_2597_MONOMER, MetaCyc_GHMO_3982_MONOMER, CLJU_c42100, CLJU_c42110, CLJU_c42120, CLJU_c42140, CLJU_c20420, CLJU_c20430, CLJU_c23420, CLJU_c38920, CLJU_c09340, CLJU_c29340, MetaCyc_GHMO_934_MONOMER, MetaCyc_GHMO_2933_MONOMER, CLJU_c08670, CLJU_c22800, CLJU_c22820, MetaCyc_GHMO_416_MONOMER, MetaCyc_GHMO_2535_MONOMER, MetaCyc_GHMO_592_MONOMER

Subsystem: Pyruvate metabolism